Nucleotide metabolism > purines > ribonucleotide (RN) anabolism > adenylosuccinate lyase
Populus trichocarpa, MapMan bin assignment (PLAZA 5.0)

Identifier: 6.1.1.8
Parent bin: Nucleotide metabolism > purines > ribonucleotide (RN) anabolism

Genes assigned to this bin (1):
- LOC7458090 (uncharacterized LOC7458090)
